Protein biosynthesis > ribosome biogenesis > large ribosomal subunit (LSU) > LSU proteome > component eL24
Zea mays, MapMan bin assignment (MapMan store resource 537)

Identifier: 17.1.2.1.26
Parent bin: Protein biosynthesis > ribosome biogenesis > large ribosomal subunit (LSU) > LSU proteome

Genes assigned to this bin (4):
- LOC100193634 (60S ribosomal protein L24-2)
- LOC100283730 (60S ribosomal protein L24)
- LOC100283762 (60S ribosomal protein L24)
- LOC100285083 (ribosome biogenesis protein RLP24)
